Flavobacterium_frigidarium_S25_bc21_testmultiplegenomes (TheMEMOLab/SalmonMicrobialGenomeAtlas_SMGA): Glycerophospholipid metabolism
Organism: Flavobacterium frigidarium
5 reactions and 6 genes.
The model file names no subsystems; reactions are grouped by the subsystem or pathway that their identifiers have in BiGG, VMH, KEGG or MetaCyc, so a group may be only a fragment of its pathway.

1. sn Glycero 3 phosphocholine glycerophosphohydrolase (R_rxn00758), EC 3.1.4.2, 3.1.4.46
   H2O + Sn-Glycero-3-phosphocholine => H+ + Glycerol 3-phosphate + Choline  (cytosol)
   Genes: Flavobacterium_frigidarium_S25_bc21__testmultiplegenomes.RAST.CDS.2544 or Flavobacterium_frigidarium_S25_bc21__testmultiplegenomes.RAST.CDS.2369 or Flavobacterium_frigidarium_S25_bc21__testmultiplegenomes.RAST.CDS.979 or Flavobacterium_frigidarium_S25_bc21__testmultiplegenomes.RAST.CDS.1313

2. sn Glycerol 3 phosphate NAD plus 2 oxidoreductase (R_rxn00611), EC 1.1.1.8, 1.1.1.94
   NAD+ + Glycerol 3-phosphate <=> H+ + NADH + Dihydroxyacetone phosphate  (cytosol)
   Genes: Flavobacterium_frigidarium_S25_bc21__testmultiplegenomes.RAST.CDS.1816

3. sn Glycerol 3 phosphate NADP plus 2 oxidoreductase (R_rxn00612), EC 1.1.1.94
   NADP+ + Glycerol 3-phosphate <=> H+ + NADPH + Dihydroxyacetone phosphate  (cytosol)
   Genes: Flavobacterium_frigidarium_S25_bc21__testmultiplegenomes.RAST.CDS.1816

4. CTP sn glycerol 3 phosphate cytidylyltransferase (R_rxn00621), EC 2.7.7.39
   CTP + Glycerol 3-phosphate => Diphosphate + CDPglycerol  (cytosol)
   Genes: Flavobacterium_frigidarium_S25_bc21__testmultiplegenomes.RAST.CDS.114

5. sn Glycero 3 phosphoethanolamine glycerophosphohydrolase (R_rxn01073), EC 3.1.4.2, 3.1.4.46
   H2O + Sn-Glycero-3-phosphoethanolamine => H+ + Glycerol 3-phosphate + Ethanolamine  (cytosol)
   Genes: Flavobacterium_frigidarium_S25_bc21__testmultiplegenomes.RAST.CDS.2369 or Flavobacterium_frigidarium_S25_bc21__testmultiplegenomes.RAST.CDS.1313 or Flavobacterium_frigidarium_S25_bc21__testmultiplegenomes.RAST.CDS.979 or Flavobacterium_frigidarium_S25_bc21__testmultiplegenomes.RAST.CDS.2544

Genes: Flavobacterium_frigidarium_S25_bc21__testmultiplegenomes.RAST.CDS.1816, Flavobacterium_frigidarium_S25_bc21__testmultiplegenomes.RAST.CDS.114, Flavobacterium_frigidarium_S25_bc21__testmultiplegenomes.RAST.CDS.2544, Flavobacterium_frigidarium_S25_bc21__testmultiplegenomes.RAST.CDS.2369, Flavobacterium_frigidarium_S25_bc21__testmultiplegenomes.RAST.CDS.979, Flavobacterium_frigidarium_S25_bc21__testmultiplegenomes.RAST.CDS.1313